MapMan bin: RNA biosynthesis > transcriptional regulation > transcription factor (EIL)
Species: Olea europaea
Database: MapMan bin assignment (PLAZA 5.0)
Identifier: 15.5.11
Parent bin: RNA biosynthesis > transcriptional regulation

Genes assigned to this bin (6):
Oeu026661.1, Oeu048808.1, Oeu058666.1, Oeu045790.1, Oeu022225.1, Oeu014060.2
